Acetoin degradation in Roseivivax halotolerans

Class: Ketone degradation. Proteins placed by automatic annotation (unreviewed entries).

Other members. Genes: SAMN05421853_10929 (A0A1I5ZD65)
